Organism: Ceratophyllum demersum
Source: MapMan bin assignment (PLAZA 5.0)

Genes assigned to this bin (10):
CDE02G0201 CDE02G4025 CDE04G0371 CDE04G1186 CDE06G0291 CDE06G1411 CDE08G0693 CDE10G0199 CDE10G0554 CDE12G0815

MapMan bin: Phytohormone action > strigolactone > perception and signal transduction > signal modulator (SMXL)
Identifier: 11.9.2.3
Parent bin: Phytohormone action > strigolactone > perception and signal transduction
